One subsystem of EMBL GEMs Friedmanniella sagamiharensis DSM 21743, a genome-scale metabolic model of Friedmanniella sagamiharensis DSM 21743: 3 reactions and 1 gene.
The model file names no subsystems; reactions are grouped by the subsystem or pathway that their identifiers have in BiGG, VMH, KEGG or MetaCyc, so a group may be only a fragment of its pathway.

- FMN + H+ + NADPH => NADP+ + Flavin mononucleotide reduced in the cytosol. FMN reductase  NADPH dependent, no gene assigned.
- H+ + NADH + Menaquinone 7 => NAD+ + Menaquinol 7 in the cytosol. NADH dehydrogenase  Menaquinone 7  no proton, encoded by WP_091076022.1.
- 2 H+ [cytosol] + Nitrate [cytosol] + Menaquinol 7 [cytosol] => H2O [cytosol] + Nitrite [cytosol] + 2 H+ [extracellular space] + Menaquinone 7 [cytosol]. Nitrate reductase, no gene assigned.

Subsystem: Membrane bioenergetics